Purine salvage in Sphingobium indicum UT26S

Genome GCF_000091125.1 (Alphaproteobacteria); 1 of 5 orthologous groups present.

- Apt, Adenine/guanine phosphoribosyltransferases (COG0503; EC 2.4.2.7): SJA_RS14430 (WP_025160622.1, 178 aa)
Not found in this genome: DeoD (COG0813), XapA (COG0005), HptA (COG0634), Hpt1 (COG2236)
